Abacavir metabolism

Organism: Drosophila melanogaster
Source: Reactome R-DME-2161541; GO: xenobiotic metabolic process (GO:0006805)

Inferred computationally, by protein orthology, from the curated human pathway; names of forms and residue numbers follow that pathway's proteins.

Part of: Abacavir ADME

Evidence (PubMed): 18479171

Steps (the source gives no order):

Step 1: Deamination of abacavir monophosphate to form carbovir monophosphate
Equation: xenobiotic + H2O → xenobiotic + xenobiotic
Compartment: cytosol
Enzyme or catalyst: MAPDA:Zn, N6-methyl-AMP deaminase activity
Where:
  xenobiotic = abacavir monophosphate [PubChem Compound:469588]
  MAPDA:Zn = complex of MAPDA (Ada), Zn2+
Evidence (PubMed): 21755941

Step 2: Oxidation of abacavir to abacavir 5'-carboxylate
Equation: 2 NAD + abacavir → xenobiotic + 2 NADH + 2 H+
Compartment: cytosol
Enzyme or catalyst: ADH1A:2Zn2+ dimer, alcohol dehydrogenase (NAD+) activity (EC 1.1.1.1)
Where:
  abacavir = abacavir [Guide to Pharmacology:11152]
  ADH1A:2Zn2+ dimer = complex of 2 ADH1A (Fdh), 4 Zn2+
Evidence (PubMed): 12399160
Follows, from another pathway: abacavir [extracellular] => abacavir [cytosol] (in Abacavir transmembrane transport)

Step 3: Conversion of carbovir to carbovir monophosphate
Equation: carbovir + IMP → Ino + xenobiotic
Compartment: cytosol
Enzyme or catalyst: NT5C2 tetramer, nucleoside phosphotransferase activity (EC 2.7.1.77)
Where:
  carbovir = carbovir [PubChem Compound:135403630]
  Ino = inosine
  NT5C2 tetramer = complex of 4 Nt5b, 4 Mg2+
Evidence (PubMed): 2848805, 1383219, 2549385, 17405878

Members (3): Ada, Fdh, Nt5b